MapMan bin: Solute transport > channels > Ca-ClC-type calcium-dependent anion channel
Species: Arabidopsis thaliana
Database: MapMan bin assignment (Mercator4 X4, Ensembl Plants 39)
Identifier: 24.3.14
Parent bin: Solute transport > channels

Genes assigned to this bin (1):
- AT1G73020 (anoctamin-like protein)
